# Scf00691.g20852 targets

Organism: Utricularia gibba
Source: PlantRegMap
Method: promoter scan with the factor's binding motif, no further support

Genes with the motif in their promoter (467):
Scf00361.g16260, Scf00618.g20128, Scf00399.g16993, Scf00018.g2576, Scf00415.g17284, Scf00076.g7129, Scf00434.g17623, Scf00270.g14278, Scf00192.g12044, Scf00772.g21623, Scf00616.g20107, Scf00271.g14308, Scf00680.g20749, Scf00062.g6319, Scf00378.g16578, Scf00029.g3710, Scf01080.g23622, Scf00535.g19139, Scf00193.g12106, Scf00038.g4486, Scf00930.g22785, Scf00399.g16983, Scf00059.g6102, Scf00266.g14179, Scf00691.g20854,
Scf01459.g24856, Scf01465.g24879, Scf00021.g2904, ctg18399.g27265, Scf00218.g12933, Scf00171.g11433, ctg27737.g27684, Scf00375.g16518, Scf00001.g14, Scf00115.g9206, Scf00003.g628, Scf00045.g5052, Scf00047.g5265, Scf00090.g7905, Scf00240.g13550, Scf00070.g6789, Scf00249.g13748, Scf00335.g15716, Scf00111.g8986, Scf00280.g14527, Scf00351.g16061, Scf00270.g14269, Scf00031.g3881, Scf00949.g22898, Scf01118.g23797,
Scf00033.g4079, Scf01090.g23671, Scf00612.g20087, Scf00288.g14735, Scf00007.g1253, Scf00884.g22477, ctg30134.g27776, Scf00100.g8460, Scf00019.g2751, Scf00001.g214, Scf01080.g23621, Scf00534.g19134, Scf00414.g17257, Scf00001.g213, Scf00052.g5609, Scf00444.g17792, Scf00050.g5468, ctg11132.g26702, Scf00171.g11438, Scf00237.g13491, Scf00444.g17791, Scf00135.g10110, Scf00015.g2254, Scf00044.g5022, ctg52146.g28324,
Scf00349.g16011, Scf00504.g18731, Scf00624.g20185, Scf00228.g13195, Scf00048.g5313, ctg34429.g27921, Scf00065.g6507, Scf03042.g26107, Scf00129.g9865, Scf00415.g17275, Scf00104.g8675, Scf00039.g4566, Scf00271.g14309, Scf00093.g8070, Scf00070.g6815, Scf00259.g13992, Scf00020.g2792, Scf00325.g15515, Scf00080.g7380, Scf00930.g22786, Scf00133.g10044, Scf01135.g23872, Scf00149.g10596, Scf00405.g17099, ctg12663.g26852,
Scf00060.g6204, Scf00038.g4485, Scf03313.g26189, Scf00261.g14062, Scf00118.g9374, Scf00059.g6110, Scf00471.g18220, Scf00362.g16300, Scf00009.g1530, Scf00759.g21495, Scf00025.g3269, ctg31093.g27806, Scf00121.g9484, Scf00034.g4157, Scf00338.g15784, Scf00328.g15572, ctg20154.g27376, Scf00832.g22095, Scf00250.g13783, Scf00257.g13965, ctg24463.g27560, Scf00062.g6300, Scf00524.g19018, Scf00003.g618, Scf00589.g19833,
Scf00021.g2922, Scf00001.g79, ctg27615.g27679, Scf00472.g18236, Scf00112.g9081, Scf00025.g3317, Scf00088.g7792, Scf00114.g9152, Scf00007.g1306, Scf01029.g23354, Scf00079.g7316, ctg19407.g27334, Scf00019.g2715, Scf00015.g2251, Scf00276.g14429, Scf01244.g24285, Scf00010.g1590, Scf00850.g22251, Scf00578.g19705, Scf02114.g25659, Scf00918.g22715, Scf00008.g1345, Scf00032.g3955, Scf01838.g25413, Scf00548.g19324,
Scf00033.g4073, Scf00535.g19138, Scf00039.g4534, Scf00046.g5131, Scf02565.g25915, Scf00953.g22927, Scf00268.g14238, Scf00071.g6833, Scf00095.g8205, Scf00032.g3942, Scf00026.g3349, Scf01317.g24495, ctg11293.g26721, Scf00083.g7555, Scf00430.g17535, Scf00029.g3709, Scf00073.g6961, Scf00044.g5009, Scf01585.g25094, Scf03326.g26193, Scf00017.g2502, Scf00674.g20712, Scf00005.g1055, Scf00047.g5277, Scf00099.g8398,
Scf00547.g19311, Scf00170.g11419, Scf00972.g23044, Scf00268.g14221, Scf00165.g11234, Scf00084.g7592, Scf00161.g11074, Scf00506.g18754, Scf00650.g20468, Scf00729.g21217, Scf00130.g9887, Scf01995.g25556, Scf00340.g15831, Scf00077.g7182, Scf00207.g12575, Scf00723.g21149, ctg23978.g27539, Scf00018.g2603, Scf00272.g14333, Scf00135.g10107, ctg30291.g27780, Scf00349.g16014, Scf00235.g13438, Scf00192.g12062, Scf00520.g18958,
Scf00960.g22981, Scf00350.g16042, Scf00002.g521, Scf00022.g3027, Scf00448.g17857, Scf01354.g24600, Scf00021.g2900, Scf00005.g1036, Scf00730.g21232, Scf00054.g5749, Scf00007.g1307, Scf00403.g17068, Scf00040.g4700, Scf00003.g587, Scf00853.g22271, Scf00013.g2026, Scf04073.g26362, Scf01012.g23250, Scf00783.g21715, Scf00001.g228, Scf00086.g7727, Scf00364.g16328, ctg30879.g27798, Scf00500.g18678, Scf00478.g18314,
Scf00707.g21012, Scf00224.g13099, Scf00004.g749, Scf00081.g7438, Scf00450.g17893, Scf00618.g20129, ctg18720.g27291, Scf00757.g21473, Scf01665.g25205, Scf00589.g19826, Scf00487.g18473, Scf00945.g22870, ctg21595.g27442, Scf00495.g18616, Scf01339.g24555, Scf00010.g1615, Scf00147.g10526, Scf00028.g3585, ctg23173.g27506, Scf00007.g1326, Scf00021.g2905, Scf01920.g25482, Scf00084.g7614, Scf00425.g17440, Scf00565.g19516,
ctg41629.g28119, Scf01179.g24066, Scf00458.g18019, Scf00371.g16445, Scf00449.g17873, Scf00028.g3596, Scf00004.g846, Scf00021.g2930, ctg34023.g27907, Scf00775.g21647, ctg42677.g28146, Scf01502.g24949, Scf00009.g1476, Scf00094.g8167, Scf00972.g23046, Scf00048.g5314, Scf00690.g20845, Scf00279.g14501, Scf00058.g6027, Scf01380.g24658, Scf02512.g25890, Scf00924.g22753, Scf01213.g24189, ctg34471.g27923, Scf00189.g11955,
ctg35313.g27949, Scf00155.g10823, Scf03349.g26200, Scf00001.g207, Scf00053.g5702, Scf00235.g13425, Scf00968.g23026, Scf00001.g293, Scf00325.g15518, ctg17216.g27178, Scf00001.g107, Scf00033.g4056, Scf00009.g1517, Scf00370.g16422, Scf00008.g1408, Scf00105.g8717, Scf00005.g944, Scf00004.g782, Scf00027.g3453, Scf01340.g24561, Scf00034.g4132, Scf00109.g8887, Scf00032.g3941, Scf00038.g4460, Scf00029.g3651,
Scf00329.g15588, Scf00802.g21884, Scf00050.g5454, Scf00077.g7193, Scf00007.g1236, Scf00058.g6026, Scf00296.g14913, Scf04720.g26545, Scf00660.g20564, Scf00945.g22869, Scf01546.g25030, Scf00187.g11884, Scf00006.g1169, Scf00487.g18472, Scf00434.g17611, Scf00387.g16760, Scf00397.g16956, Scf00399.g16982, Scf00338.g15785, Scf00250.g13769, Scf00352.g16087, Scf00052.g5569, Scf00238.g13504, Scf00064.g6442, Scf00009.g1492,
Scf01259.g24327, ctg14749.g27024, Scf00690.g20846, Scf00830.g22085, Scf00003.g648, Scf00526.g19026, Scf00040.g4626, Scf00351.g16069, Scf00322.g15447, ctg29536.g27755, Scf00316.g15328, Scf00004.g893, Scf00661.g20570, Scf00015.g2193, Scf00434.g17607, Scf00314.g15280, Scf00539.g19189, Scf00284.g14637, Scf00067.g6639, ctg56632.g28410, Scf00015.g2250, Scf00030.g3787, ctg14966.g27047, Scf00676.g20727, Scf00091.g7996,
Scf00950.g22903, Scf00205.g12521, Scf01973.g25537, Scf00029.g3652, Scf00734.g21270, Scf01195.g24121, Scf00910.g22659, Scf00432.g17565, Scf00358.g16214, Scf02285.g25756, Scf00029.g3744, Scf00111.g8989, Scf00222.g13057, Scf02236.g25730, Scf00117.g9293, Scf00149.g10601, Scf00239.g13538, Scf00192.g12053, Scf00801.g21878, Scf00416.g17311, ctg43169.g28154, Scf00013.g1947, Scf01109.g23752, Scf03948.g26338, Scf04266.g26413,
Scf00373.g16492, Scf00924.g22752, Scf00002.g535, Scf00191.g12009, Scf00103.g8635, Scf00117.g9294, Scf00069.g6745, Scf01707.g25262, Scf00367.g16382, ctg17997.g27246, Scf00115.g9207, ctg10656.g26658, Scf00306.g15136, Scf01624.g25145, Scf03117.g26131, Scf00572.g19624, Scf00346.g15957, Scf02636.g25951, Scf00192.g12041, Scf02451.g25853, Scf00032.g3975, ctg21361.g27433, Scf00026.g3407, Scf00006.g1112, Scf00192.g12049,
Scf00772.g21630, Scf00066.g6538, Scf00087.g7771, Scf00090.g7911, Scf00158.g10938, Scf00213.g12752, Scf00088.g7820, Scf00080.g7381, Scf00025.g3316, ctg38091.g28028, Scf00416.g17304, ctg33011.g27870, Scf03185.g26150, Scf00012.g1902, Scf00528.g19049, Scf00763.g21525, Scf00972.g23045, Scf00129.g9845, Scf00231.g13303, Scf00019.g2752, Scf01665.g25200, Scf00021.g2889, Scf00135.g10121, Scf00081.g7446, Scf00841.g22162,
Scf00007.g1325, ctg24120.g27544, ctg12593.g26842, Scf00117.g9292, Scf00175.g11550, Scf00348.g15977, Scf03680.g26270, Scf00581.g19733, Scf00202.g12392, Scf00059.g6101, ctg18064.g27248, Scf00396.g16925, Scf00349.g16004, Scf00031.g3859, Scf00009.g1532, Scf01274.g24373, Scf02112.g25658, Scf00024.g3198, ctg16467.g27134, Scf00012.g1853, Scf00014.g2142, Scf00010.g1588, Scf00001.g299, Scf00063.g6422, Scf00122.g9529,
Scf00107.g8827, Scf00001.g104, Scf00597.g19901, Scf00145.g10428, Scf00005.g1056, Scf00046.g5176, Scf00104.g8676, Scf04466.g26465, Scf00642.g20379, Scf00352.g16091, Scf00049.g5355, Scf00040.g4701, ctg59875.g28450, Scf00053.g5665, Scf00021.g2931, Scf02405.g25837, Scf00499.g18658
